Fatty acid degradation - Rossellomorea sedimentorum
KEGG pathway rsj00071
Organism: Rossellomorea sedimentorum (Prokaryotes > Bacteria > Bacilli > Rossellomorea)
Projected from a reference pathway through KEGG orthologs, so not all of it need apply to this organism.
Only part of this genome's gene assignments is listed here.
Class: Metabolism > Lipid metabolism

[Reactions]
(S)-3-Hydroxyhexadecanoyl-CoA <=> 3-Oxopalmitoyl-CoA. (S)-3-Hydroxyhexadecanoyl-CoA + NAD+ <=> 3-Oxopalmitoyl-CoA + NADH + H+ (R04737, EC 1.1.1.35). Catalysed by 3-hydroxyacyl-CoA dehydrogenase: V1502_17570.
(S)-3-Hydroxytetradecanoyl-CoA <=> 3-Oxotetradecanoyl-CoA. (S)-3-Hydroxytetradecanoyl-CoA + NAD+ <=> 3-Oxotetradecanoyl-CoA + NADH (R04739, EC 1.1.1.35). Catalysed by 3-hydroxyacyl-CoA dehydrogenase: V1502_17570.
(S)-3-Hydroxydodecanoyl-CoA <=> 3-Oxododecanoyl-CoA. (S)-3-Hydroxydodecanoyl-CoA + NAD+ <=> 3-Oxododecanoyl-CoA + NADH + H+ (R04741, EC 1.1.1.35). Catalysed by 3-hydroxyacyl-CoA dehydrogenase: V1502_17570.
(S)-Hydroxydecanoyl-CoA <=> 3-Oxodecanoyl-CoA. (S)-Hydroxydecanoyl-CoA + NAD+ <=> 3-Oxodecanoyl-CoA + NADH + H+ (R04743, EC 1.1.1.35). Catalysed by 3-hydroxyacyl-CoA dehydrogenase: V1502_17570.
(S)-3-Hydroxyoctanoyl-CoA <=> 3-Oxooctanoyl-CoA. (S)-3-Hydroxyoctanoyl-CoA + NAD+ <=> 3-Oxooctanoyl-CoA + NADH + H+ (R04745, EC 1.1.1.35). Catalysed by 3-hydroxyacyl-CoA dehydrogenase: V1502_17570.
(S)-Hydroxyhexanoyl-CoA <=> 3-Oxohexanoyl-CoA. (S)-Hydroxyhexanoyl-CoA + NAD+ <=> 3-Oxohexanoyl-CoA + NADH + H+ (R04748, EC 1.1.1.35). Catalysed by 3-hydroxyacyl-CoA dehydrogenase: V1502_17570.
3-Oxohexanoyl-CoA <=> Butanoyl-CoA + Acetyl-CoA. Acetyl-CoA + Butanoyl-CoA <=> CoA + 3-Oxohexanoyl-CoA (R01177, EC 2.3.1.9). Catalysed by acetyl-CoA C-acetyltransferase: V1502_05580.
(S)-3-Hydroxybutanoyl-CoA <=> Acetoacetyl-CoA. (S)-3-Hydroxybutanoyl-CoA + NAD+ <=> Acetoacetyl-CoA + NADH + H+ (R01975, EC 1.1.1.35). Catalysed by 3-hydroxyacyl-CoA dehydrogenase: V1502_17570.
Acetoacetyl-CoA <=> Acetyl-CoA. 2 Acetyl-CoA <=> CoA + Acetoacetyl-CoA (R00238, EC 2.3.1.9). Catalysed by acetyl-CoA C-acetyltransferase: V1502_05580.

[Modules complete in this genome]
beta-Oxidation (M00087)
